Organism: Solanum tuberosum
Source: MapMan bin assignment (PLAZA 5.0)

Biosynthesis (8):
LOC102579549, LOC102581805, LOC102588244, LOC102588465, LOC102599984, LOC102601340, PGSC0003DMG400037898, PGSC0003DMG400047121

Exine formation (2):
- LOC102584117 (protein DEFECTIVE IN EXINE FORMATION 1-like)
- LOC102581499 (protein DEFECTIVE IN EXINE FORMATION 1)

MapMan bin: Cell wall organisation > sporopollenin
Identifier: 21.8
Parent bin: Cell wall organisation
Child terms with annotated genes: Cell wall organisation > sporopollenin > biosynthesis (8); Cell wall organisation > sporopollenin > exine wall formation (2)
